One subsystem of EMBL GEMs Bacillus patagoniensis DSM 16117, a genome-scale metabolic model of Bacillus patagoniensis DSM 16117: 10 reactions and 4 genes.
The model file names no subsystems; reactions are grouped by the subsystem or pathway that their identifiers have in BiGG, VMH, KEGG or MetaCyc, so a group may be only a fragment of its pathway.

reaction | equation | compartment | EC | gene rule | PMID
3-hydroxypimeloyl-CoA dehydrogenase | NAD+ + 3-Hydroxypimelyl-CoA <=> H+ + NADH + 3-Oxopimeloyl-CoA | cytosol | 1.1.1.35 | WP_078394008.1 | -
Oxopimelylcoa:glutarylcoa acyltransferase | CoA + 3-Oxopimeloyl-CoA <=> Acetyl-CoA + 5 H+ + Glutaryl-CoA | cytosol | 2.3.1.16 | WP_078394009.1 | -
Benzoylsuccinyl-CoA thiolase | CoA + 4 H+ + O-Succinylbenzoyl-CoA <=> Succinyl-CoA + Benzoyl-CoA | cytosol | - | - | -
BenzoylCoA reductase (Ech associated, periplasm) 6 protons | 6 H+ [periplasm] + Benzoyl-CoA [cytosol] + Ferredoxin (reduced form 4:2) [cytosol] <=> 4 H+ [cytosol] + Cyclohexa-1,5-dienecarbonyl-CoA [cytosol] + Ferredoxin (oxidized form 4:2) [cytosol] | several | - | - | -
Cyclohexa-1,5-dienecarbonyl-CoA hydro-lyase | H2O + Cyclohexa-1,5-dienecarbonyl-CoA <=> 6-Hydroxycyclohex-1-ene-1-carboxyl-CoA | cytosol | 4.2.1.100 | - | -
6-hydroxycyclohex-1-ene-1-carbonyl CoA dehydrogenase | NAD+ + 6-Hydroxycyclohex-1-ene-1-carboxyl-CoA <=> 5 H+ + NADH + 6-oxocyclohex-1-ene-1-carboxyl-CoA | cytosol | 1.1.1.368 | - | -
Benzyl alcohol dehydrogenase | NAD+ + Benzyl alcohol <=> H+ + NADH + Benzaldehyde | cytosol | 1.1.1.90 | WP_078392926.1 | -
Benzaldehyde dehydrogenase | H2O + NAD+ + Benzaldehyde => 2 H+ + NADH + Benzoate | cytosol | 1.2.1.29 | WP_078392981.1 | -
6-oxo-cyclohex-1-ene-carbonyl-CoA hydrolase | 3-Hydroxypimelyl-CoA => 4 H+ + 2 H2O + 6-oxocyclohex-1-ene-1-carboxyl-CoA | cytosol | 3.7.1.21 | - | -
VNDH 2 | H2O + NAD+ + 4-Hydroxybenzaldehyde => 4-Hydroxybenzoate + 2 H+ + NADH | cytosol | 1.2.1.64 | WP_078392981.1 | -

Subsystem: Aromatic Compound degradation